Organism: Mustela putorius furo. Proteins placed by automatic annotation (unreviewed entries).

Member: 4-hydroxybenzoate polyprenyltransferase (EC 2.5.1.39). Genes: G9KWB2, UBIAD1 (M3YYB4)
  all-trans-decaprenyl diphosphate + 4-hydroxybenzoate = 4-hydroxy-3-(all-trans-decaprenyl)benzoate + diphosphate [RHEA:44564]
  menadiol + (2E,6E,10E)-geranylgeranyl diphosphate = menaquinol-4 + diphosphate [RHEA:74083]
Member: 2-methoxy-6-polyprenyl-1,4-benzoquinol methylase (EC 2.1.1.201). Genes: COQ5 (M3XVS9)
  2-methoxy-6-(all-trans-decaprenyl)benzene-1,4-diol + S-adenosyl-L-methionine = 5-methoxy-2-methyl-3-(all-trans-decaprenyl)benzene-1,4-diol + S-adenosyl-L-homocysteine + H(+) [RHEA:44764]
Member: 3-demethoxyubiquinol 3-hydroxylase (EC 1.14.99.60). Genes: COQ7 (M3YPM7)
  a 5-methoxy-2-methyl-3-(all-trans-polyprenyl)benzene-1,4-diol + AH2 + O2 = a 3-demethylubiquinol + A + H2O [RHEA:50908]
Member: polyprenyldihydroxybenzoate methyltransferase (EC 2.1.1.114); 3-demethylubiquinol 3-O-methyltransferase (EC 2.1.1.64). Genes: COQ3 (M3XR53)
  a 3-demethylubiquinone + S-adenosyl-L-methionine = a ubiquinone + S-adenosyl-L-homocysteine [RHEA:81215]
  3,4-dihydroxy-5-(all-trans-decaprenyl)benzoate + S-adenosyl-L-methionine = 4-hydroxy-3-methoxy-5-(all-trans-decaprenyl)benzoate + S-adenosyl-L-homocysteine + H(+) [RHEA:44492]
  3-demethylubiquinol-10 + S-adenosyl-L-methionine = ubiquinol-10 + S-adenosyl-L-homocysteine + H(+) [RHEA:44412]
Member: 4-hydroxy-3-methoxy-5-polyprenylbenzoate decarboxylase (EC 4.1.1.130). Genes: COQ4 (M3YP46)
  4-hydroxy-3-methoxy-5-(all-trans-decaprenyl)benzoate + H(+) = 2-methoxy-6-(all-trans-decaprenyl)phenol + CO2 [RHEA:81275]
Other members. Genes: M1EH49, M1EL01

Pathway: ubiquinone biosynthesis (cofactor biosynthesis) in Mustela putorius furo.
